Organism: Cellulomonas denverensis. Proteins placed by automatic annotation (unreviewed entries).

Sub-pathway: 1-deoxy-D-xylulose 5-phosphate from D-glyceraldehyde 3-phosphate and pyruvate
Step 1 of 1: 1-deoxy-D-xylulose-5-phosphate synthase (EC 2.2.1.7). Genes: dxs (HGA03_11765, A0A7X6KW22)
  D-glyceraldehyde 3-phosphate + pyruvate + H(+) = 1-deoxy-D-xylulose 5-phosphate + CO2 [RHEA:12605]

Pathway: 1-deoxy-D-xylulose 5-phosphate biosynthesis (metabolic intermediate biosynthesis) in Cellulomonas denverensis.
